Folate transport and metabolism - Methylomonas rapida
KEGG pathway mrp04981
Organism: Methylomonas rapida (Prokaryotes > Bacteria > other Gammaproteobacteria > Methylomonas)
Genes are placed on KEGG's reference pathway by orthology. The organism may not use every step.
Only part of this genome's gene assignments is listed here.
Class: Organismal Systems > Digestive system

## Genes
* metH (NM686_000370): methionine synthase [K00548; EC 2.1.1.13]
* thyA (NM686_021155): thymidylate synthase [K00560; EC 2.1.1.45]
